# Phytohormone action > brassinosteroid > biosynthesis

Organism: Solanum lycopersicum
Source: MapMan bin assignment (MapMan store resource 539)

Phytohormone action > brassinosteroid > biosynthesis > steroid 22-alpha-hydroxylase (DWF4) (1):
- CYP90B3 (cytochrome P450 90B3)

Phytohormone action > brassinosteroid > biosynthesis > steroid 3-dehydrogenase (CPD) (1):
- CYP90A5 (cytochrome P450 90A5)

Phytohormone action > brassinosteroid > biosynthesis > steroid 5-alpha-reductase (DET2) (1):
det2

Phytohormone action > brassinosteroid > biosynthesis > 6-deoxocastasterone 6-oxidase (BR6OX) (2):
CYP85A3 CYP85A1

Identifier: 11.3.1
Parent bin: Phytohormone action > brassinosteroid
Child terms with annotated genes: Phytohormone action > brassinosteroid > biosynthesis > steroid 22-alpha-hydroxylase (DWF4) (1); Phytohormone action > brassinosteroid > biosynthesis > steroid 3-dehydrogenase (CPD) (1); Phytohormone action > brassinosteroid > biosynthesis > steroid 5-alpha-reductase (DET2) (1); Phytohormone action > brassinosteroid > biosynthesis > 6-deoxocastasterone 6-oxidase (BR6OX) (2)
